L-isoleucine biosynthesis in Gordonia amarae NBRC 15530

Class: Amino-acid biosynthesis. Proteins placed by automatic annotation (unreviewed entries).

Sub-pathway: 2-oxobutanoate from L-threonine
Step 1 of 1: threonine ammonia-lyase (EC 4.3.1.19). Genes: ilvA (GOAMR_40_00100, G7GPJ5)
  L-threonine = 2-oxobutanoate + NH4(+) [RHEA:22108]

Sub-pathway: L-isoleucine from 2-oxobutanoate
Step 1 of 4: acetolactate synthase (EC 2.2.1.6). Genes: ilvN (GOAMR_09_00410, G7GK69), ilvB (GOAMR_09_00420, G7GK70), GOAMR_59_01510 (G7GTC5), iolD (GOAMR_64_00410, G7GUT3)
  2 pyruvate + H(+) = (2S)-2-acetolactate + CO2 [RHEA:25249]
Step 2 of 4: ketol-acid reductoisomerase (NADP(+)) (EC 1.1.1.86); ketol-acid reductoisomerase [NAD(P)(+)] (EC 1.1.1.383). Genes: ilvC (GOAMR_09_00400, G7GK68)
  (2R)-2,3-dihydroxy-3-methylbutanoate + NADP(+) = (2S)-2-acetolactate + NADPH + H(+) [RHEA:22068]
  (2R,3R)-2,3-dihydroxy-3-methylpentanoate + NADP(+) = (S)-2-ethyl-2-hydroxy-3-oxobutanoate + NADPH + H(+) [RHEA:13493]
Step 3 of 4: dihydroxy-acid dehydratase (EC 4.2.1.9). Genes: ilvD (GOAMR_09_00440, G7GK72)
  (2R,3R)-2,3-dihydroxy-3-methylpentanoate = (S)-3-methyl-2-oxopentanoate + H2O [RHEA:27694]
  (2R)-2,3-dihydroxy-3-methylbutanoate = 3-methyl-2-oxobutanoate + H2O [RHEA:24809]
Step 4 of 4: branched-chain-amino-acid transaminase (EC 2.6.1.42). Genes: ilvE (GOAMR_40_00940, G7GPS9)
  L-leucine + 2-oxoglutarate = 4-methyl-2-oxopentanoate + L-glutamate [RHEA:18321]
  L-valine + 2-oxoglutarate = 3-methyl-2-oxobutanoate + L-glutamate [RHEA:24813]
  L-isoleucine + 2-oxoglutarate = (S)-3-methyl-2-oxopentanoate + L-glutamate [RHEA:24801]

Not placed at a step:
Other members. Genes: ilvC (GOAMR_09_00370, G7GK65)
